Organism: Pseudidiomarina atlantica. Proteins placed by automatic annotation (unreviewed entries).

Member: cysteine desulfurase (EC 2.8.1.7). Genes: iscS (IDAT_05525, A0A094IN67)
  (sulfur carrier)-H + L-cysteine = (sulfur carrier)-SH + L-alanine [RHEA:43892]

Pathway: iron-sulfur cluster biosynthesis (cofactor biosynthesis) in Pseudidiomarina atlantica.
